# Acylcarnitine Undeca-2,4,6-trienoylcarnitine (SMP0123990, PW125446)

Organism: Homo sapiens
Category: Metabolic

## Description
Undeca-2,4,6-trienoylcarnitine is an acylcarnitine. The general role of acylcarnitines is to transport acyl-groups, organic acids and fatty acids, from the cytoplasm into the mitochondria so that they can be broken down to produce energy. As part of this process, undeca-2,4,6-trienoic acid is first transported into the cell via the long-chain fatty acid transport protein 1 (FATP1). Once inside the cell it undergoes a reaction to form an acyl-CoA derivative called undeca-2,4,6-trienoyl-CoA. This reaction is facilitated by the long-chain fatty-acid CoA ligase 1 protein, which adds a CoA moiety to appropriate acyl groups. Many acyl-CoA groups will then further react with other zwitterionic compounds such as carnitine (to form acylcarnitines) and amino acids (to form acyl amides). The carnitine needed to form acylcarnitines inside the cell is transported into the cell by the organic cation/carnitine transporter 2. In forming an acylcarnitine derivative, undeca-2,4,6-trienoyl-CoA reacts with L-carnitine to form undeca-2,4,6-trienoylcarnitine. This reaction is catalyzed by carnitine O-palmitoyltransferase. This enzyme resides in the mitochondrial outer membrane. While this reaction takes place, the undeca-2,4,6-trienoylcarnitine is moved into the mitochondrial intermembrane space. Following the reaction, the newly synthesized acylcarnitine is transported into the mitochondrial matrix by a mitochondrial carnitine/acylcarnitine carrier protein found in the mitochondrial inner membrane. Once in the matrix, undeca-2,4,6-trienoylcarnitine can react with the carnitine O-palmitoyltransferase 2 enzyme found in the mitochondrial inner membrane to once again form undeca-2,4,6-trienoyl-CoA and L-carnitine. Undeca-2,4,6-trienoyl-CoA then enters into the mitochondrial beta-oxidation pathway to form aceytl-CoA. Acetyl-CoA can go on to enter the TCA cycle, or it can react with L-carnitine to form L-acetylcarnitine in a reaction catalyzed by Carnitine O-acetyltransferase. This reaction can occur in both directions, and L-acetylcarnitine and CoA can react to form acetyl-CoA and L-carnitine in certain circumstances. Finally, acetyl-CoA in the cytosol can be catalyzed by acetyl-CoA carboxylase 1 to form malonyl-CoA, which inhibits the action of carnitine O-palmitoyltransferase 1, thereby preventing undeca-2,4,6-trienoylcarnitine from forming and thereby preventing it from being transported into the mitochondria.

## Reactions among these elements
1. Malonyl-CoA => Acetyl-CoA + Carbon dioxide; catalysed by Malonyl-CoA decarboxylase, mitochondrial (MLYCD)
2. Acetyl-CoA + L-Carnitine <=> L-Acetylcarnitine + Coenzyme A; catalysed by Carnitine O-acetyltransferase (CRAT)
3. L-Acetylcarnitine + L-Carnitine => Acetyl-CoA + Coenzyme A; catalysed by Carnitine O-acetyltransferase (CRAT)
4. Acetyl-CoA => Malonyl-CoA; catalysed by Acetyl-CoA carboxylase 1 (ACACA)

## Proteins
Carnitine O-palmitoyltransferase 1, liver isoform (CPT1A, P50416); Long-chain fatty acid transport protein 1 (SLC27A1, Q6PCB7); Mitochondrial carnitine/acylcarnitine carrier protein (SLC25A20, O43772); Long-chain-fatty-acid--CoA ligase 1 (ACSL1, P33121); Acetyl-CoA carboxylase 1 (ACACA, Q13085); Malonyl-CoA decarboxylase, mitochondrial (MLYCD, O95822); Carnitine O-palmitoyltransferase 2, mitochondrial (CPT2, P23786); Carnitine O-acetyltransferase (CRAT, P43155); Transporter

## Genes in the diagram
SLC22A5

## Compounds and other labels in the diagram
Acetyl-CoA; Adenosine monophosphate; Adenosine triphosphate; Biotin; Carbon dioxide; Coenzyme A; Fatty Acids; L-Acetylcarnitine; L-Carnitine; Magnesium; Malonyl-CoA; Manganese; Pyrophosphate

## References
PMID 1607358, PMID 8584017, PMID 14702039, PMID 12189492, PMID 7892212